Isopentenyl diphosphate biosynthesis via DXP pathway in Pedobacter chitinilyticus

Class: Isoprenoid biosynthesis. Proteins placed by automatic annotation (unreviewed entries).

Sub-pathway: isopentenyl diphosphate from 1-deoxy-D-xylulose 5-phosphate
Step 1 of 6: 1-deoxy-D-xylulose-5-phosphate reductoisomerase (EC 1.1.1.267). Genes: dxr (DPV69_02330, A0A443Z3E3)
  2-C-methyl-D-erythritol 4-phosphate + NADP(+) = 1-deoxy-D-xylulose 5-phosphate + NADPH + H(+) [RHEA:13717]
Step 2 of 6: 2-C-methyl-D-erythritol 4-phosphate cytidylyltransferase (EC 2.7.7.60). Genes: ispD (DPV69_05090, A0A3S3PQI7)
  2-C-methyl-D-erythritol 4-phosphate + CTP + H(+) = 4-CDP-2-C-methyl-D-erythritol + diphosphate [RHEA:13429]
Step 3 of 6: 4-(cytidine 5'-diphospho)-2-C-methyl-D-erythritol kinase (EC 2.7.1.148). Genes: ispE (DPV69_17025, A0A443YM72)
  4-CDP-2-C-methyl-D-erythritol + ATP = 4-CDP-2-C-methyl-D-erythritol 2-phosphate + ADP + H(+) [RHEA:18437]
Step 4 of 6: 2-C-methyl-D-erythritol 2,4-cyclodiphosphate synthase (EC 4.6.1.12). Genes: ispF (DPV69_12920, A0A3S4RPI4)
  4-CDP-2-C-methyl-D-erythritol 2-phosphate = 2-C-methyl-D-erythritol 2,4-cyclic diphosphate + CMP [RHEA:23864]
Step 5 of 6: (E)-4-hydroxy-3-methylbut-2-enyl-diphosphate synthase (flavodoxin) (EC 1.17.7.3); (E)-4-hydroxy-3-methylbut-2-enyl-diphosphate synthase (ferredoxin) (EC 1.17.7.1). Genes: ispG (DPV69_09300, A0A443YX50)
  (2E)-4-hydroxy-3-methylbut-2-enyl diphosphate + oxidized [flavodoxin] + H2O + 2 H(+) = 2-C-methyl-D-erythritol 2,4-cyclic diphosphate + reduced [flavodoxin] [RHEA:43604]
  (2E)-4-hydroxy-3-methylbut-2-enyl diphosphate + 2 oxidized [2Fe-2S]-[ferredoxin] + H2O = 2-C-methyl-D-erythritol 2,4-cyclic diphosphate + 2 reduced [2Fe-2S]-[ferredoxin] + H(+) [RHEA:26119]
Step 6 of 6: 4-hydroxy-3-methylbut-2-enyl diphosphate reductase (EC 1.17.7.4). Genes: ispH (DPV69_16510, A0A3S3PMY5)
  isopentenyl diphosphate + 2 oxidized [2Fe-2S]-[ferredoxin] + H2O = (2E)-4-hydroxy-3-methylbut-2-enyl diphosphate + 2 reduced [2Fe-2S]-[ferredoxin] + 2 H(+) [RHEA:24488]
  dimethylallyl diphosphate + 2 oxidized [2Fe-2S]-[ferredoxin] + H2O = (2E)-4-hydroxy-3-methylbut-2-enyl diphosphate + 2 reduced [2Fe-2S]-[ferredoxin] + 2 H(+) [RHEA:24825]
